Fstl1
Organism: Mus musculus (translated from human by orthology)
Evidence: text mining, prediction, high-throughput screens or automatic expansion of pathway diagrams; not curated as such by hand
Identifier: Q62356
Protein name: Follistatin-related protein 1

Text-mined or predicted regulation:
- Transcription factors without a cited paper, each regulates transcription of Fstl1: Cebpa, Ctcf, Egr1, Fos, Foxa1, Foxp1, Gata2, Gata3, Mitf, Stat1 [PAZAR, DoRothEA confidence D]; Ets1 [ARACNe-GTEx, PAZAR, DoRothEA confidence D]; Foxm1, Rfx5, Zc3h8 [ReMap, DoRothEA confidence D]